One subsystem of EMBL GEMs Nocardiopsis dassonvillei subsp dassonvillei DSM 43111, a genome-scale metabolic model of Nocardiopsis dassonvillei subsp dassonvillei DSM 43111: 7 reactions and 8 genes.
The model file names no subsystems; reactions are grouped by the subsystem or pathway that their identifiers have in BiGG, VMH, KEGG or MetaCyc, so a group may be only a fragment of its pathway.

- Acetate + ATP ⇌ Acetyl phosphate + ADP in the cytosol. Acetate kinase (EC 2.7.2.15), encoded by ACSUPP_RS24825.
- Acetate + ATP + CoA → Acetyl-CoA + AMP + Diphosphate in the cytosol. Acetyl-CoA synthetase (EC 6.2.1.1), encoded by ACSUPP_RS01510 or WP_013154266.1 or acs.
- Reduced glutathione + D-Lactaldehyde + NAD+ ⇌ H+ + (R)-S-Lactoylglutathione + NADH in the cytosol. D-Lactaldehyde NAD+ oxidoreductase (glutathione-formylating), no gene assigned.
- H+ + Oxaloacetate → CO2 + Pyruvate in the cytosol. Oxaloacetate decarboxylase (EC 4.1.1.3), encoded by WP_013155733.1.
- CoA + H+ + Pyruvate + Flavodoxin (oxidized) - obsolete → Acetyl-CoA + CO2 + Flavodoxin (reduced) - obsolete in the cytosol. Pyruvate flavodoxin oxidoreductase (EC 1.2.7.-, 1.2.7.1), encoded by ACSUPP_RS02135 and ACSUPP_RS10120.
- Acetaldehyde + H+ + NADH → Ethanol + NAD+ in the cytosol. Alcohol dehydrogenase  reverse rxn  acetaldehyde   ethanol (EC 1.1.1.71), encoded by ACSUPP_RS18515.
- Ethanol + NAD+ ⇌ Acetaldehyde + H+ + NADH in the cytosol. Alcohol dehydrogenase (ethanol) (EC 1.1.1.71), encoded by ACSUPP_RS18515.

Genes: ACSUPP_RS24825, ACSUPP_RS01510, WP_013154266.1, acs, ACSUPP_RS18515, WP_013155733.1, ACSUPP_RS02135, ACSUPP_RS10120

Subsystem: Pyruvate metabolism